# Phenylalanine, tyrosine and tryptophan biosynthesis - Trichoderma asperellum
KEGG pathway tasp00400
Organism: Trichoderma asperellum (Eukaryotes > Fungi > Ascomycetes > Sordariomycetes)
Genes are placed on KEGG's reference pathway by orthology. The organism may not use every step.
Class: Metabolism > Amino acid metabolism

## Shikimate pathway, phosphoenolpyruvate + erythrose-4P => chorismate (module M00022, complete in this genome)
1. Phosphoenolpyruvate + D-Erythrose 4-phosphate => 2-Dehydro-3-deoxy-D-arabino-heptonate 7-phosphate. Phosphoenolpyruvate + D-Erythrose 4-phosphate + H2O <=> 2-Dehydro-3-deoxy-D-arabino-heptonate 7-phosphate + Orthophosphate (R01826, EC 2.5.1.54). Catalysed by 3-deoxy-7-phosphoheptulonate synthase: ARO8 (36613780), AMT16 (36614621), ARO4 (36615976).
2. 2-Dehydro-3-deoxy-D-arabino-heptonate 7-phosphate => 3-Dehydroquinate. 2-Dehydro-3-deoxy-D-arabino-heptonate 7-phosphate <=> 3-Dehydroquinate + Orthophosphate (R03083, EC 4.2.3.4). Catalysed by pentafunctional AROM polypeptide: TrAFT101_011362 (36612978).
3. 3-Dehydroquinate <=> 3-Dehydroshikimate. 3-Dehydroquinate <=> 3-Dehydroshikimate + H2O (R03084, EC 4.2.1.10). Catalysed by 3-dehydroquinate dehydratase I: TrAFT101_007285 (36612212); 3-dehydroquinate dehydratase II: TrAFT101_010367 (36614577); pentafunctional AROM polypeptide: TrAFT101_011362.
4. 3-Dehydroshikimate <=> Shikimate. Shikimate + NADP+ <=> 3-Dehydroshikimate + NADPH + H+ (R02413, EC 1.1.1.25). Catalysed by pentafunctional AROM polypeptide: TrAFT101_011362.
5. Shikimate => Shikimate 3-phosphate. ATP + Shikimate <=> ADP + Shikimate 3-phosphate (R02412, EC 2.7.1.71). Catalysed by pentafunctional AROM polypeptide: TrAFT101_011362.
6. Shikimate 3-phosphate <=> 5-O-(1-Carboxyvinyl)-3-phosphoshikimate. Phosphoenolpyruvate + Shikimate 3-phosphate <=> Orthophosphate + 5-O-(1-Carboxyvinyl)-3-phosphoshikimate (R03460, EC 2.5.1.19). Catalysed by pentafunctional AROM polypeptide: TrAFT101_011362.
7. 5-O-(1-Carboxyvinyl)-3-phosphoshikimate => Chorismate. 5-O-(1-Carboxyvinyl)-3-phosphoshikimate <=> Chorismate + Orthophosphate (R01714, EC 4.2.3.5). Catalysed by chorismate synthase: ARO2 (36609586).

## Tryptophan biosynthesis, chorismate => tryptophan (module M00023, complete in this genome)
1. Chorismate => Anthranilate. Chorismate + Ammonia <=> Anthranilate + Pyruvate + H2O (R00985, EC 4.1.3.27). Catalysed by anthranilate synthase component I: TrAFT101_001990 (36610723); anthranilate synthase / indole-3-glycerol phosphate synthase / phosphoribosylanthranilate isomerase: TRP1 (36610198). Alternatively: Chorismate + L-Glutamine <=> Anthranilate + Pyruvate + L-Glutamate (R00986, EC 4.1.3.27). Catalysed by anthranilate synthase component I: TrAFT101_001990; anthranilate synthase / indole-3-glycerol phosphate synthase / phosphoribosylanthranilate isomerase: TRP1.
2. Anthranilate <=> N-(5-Phospho-D-ribosyl)anthranilate. Reaction R01073. No gene is listed for this step.
3. N-(5-Phospho-D-ribosyl)anthranilate <=> 1-(2-Carboxyphenylamino)-1-deoxy-D-ribulose 5-phosphate (R03509, EC 5.3.1.24). Catalysed by anthranilate synthase / indole-3-glycerol phosphate synthase / phosphoribosylanthranilate isomerase: TRP1.
4. 1-(2-Carboxyphenylamino)-1-deoxy-D-ribulose 5-phosphate <=> Indoleglycerol phosphate. 1-(2-Carboxyphenylamino)-1-deoxy-D-ribulose 5-phosphate <=> Indoleglycerol phosphate + CO2 + H2O (R03508, EC 4.1.1.48). Catalysed by anthranilate synthase / indole-3-glycerol phosphate synthase / phosphoribosylanthranilate isomerase: TRP1.
5. Indoleglycerol phosphate <=> L-Tryptophan. L-Serine + Indoleglycerol phosphate <=> L-Tryptophan + D-Glyceraldehyde 3-phosphate + H2O (R02722, EC 4.2.1.20). Catalysed by tryptophan synthase: TRP3 (36612739).

## Phenylalanine biosynthesis, chorismate => phenylpyruvate => phenylalanine (module M00024, complete in this genome)
1. Chorismate <=> Prephenate (R01715, EC 5.4.99.5). Catalysed by chorismate mutase: TrAFT101_001183 (36607467).
2. Prephenate => Phenylpyruvate. Prephenate <=> Phenylpyruvate + H2O + CO2 (R01373, EC 4.2.1.51). Catalysed by prephenate dehydratase: TrAFT101_010332 (36609496).
3. Phenylpyruvate <=> L-Phenylalanine. L-Phenylalanine + 2-Oxoglutarate <=> Phenylpyruvate + L-Glutamate (R00694, EC 2.6.1.1, 2.6.1.5, 2.6.1.57, 2.6.1.9). Catalysed by histidinol-phosphate aminotransferase: TrAFT101_001127 (36613263); aromatic amino acid aminotransferase I / 2-aminoadipate transaminase: TrAFT101_000440 (36607505), TrAFT101_010894 (36609378), TrAFT101_003401 (36611538); aspartate aminotransferase, cytoplasmic: TrAFT101_000910 (36607590), TrAFT101_000049 (36611230), TrAFT101_000112 (36614591); aspartate aminotransferase, mitochondrial: GOT2 (36615351); bifunctional aspartate aminotransferase and glutamate/aspartate-prephenate aminotransferase: TrAFT101_009415 (36617376).

## Tyrosine biosynthesis, chorismate => HPP => tyrosine (module M00025, complete in this genome)
1. Chorismate <=> Prephenate. Reaction R01715 (TrAFT101_001183), as in step 1 of module M00024.
2. Prephenate <=> 3-(4-Hydroxyphenyl)pyruvate. Prephenate + NADP+ <=> 3-(4-Hydroxyphenyl)pyruvate + CO2 + NADPH + H+ (R01730, EC 1.3.1.13). Catalysed by prephenate dehydrogenase (NADP+): TrAFT101_011637 (36616964).
3. 3-(4-Hydroxyphenyl)pyruvate <=> L-Tyrosine. L-Tyrosine + 2-Oxoglutarate <=> 3-(4-Hydroxyphenyl)pyruvate + L-Glutamate (R00734, EC 2.6.1.1, 2.6.1.5, 2.6.1.57, 2.6.1.9). Catalysed by histidinol-phosphate aminotransferase: TrAFT101_001127; aromatic amino acid aminotransferase I / 2-aminoadipate transaminase: TrAFT101_000440, TrAFT101_010894, TrAFT101_003401; aspartate aminotransferase, cytoplasmic: TrAFT101_000910, TrAFT101_000049, TrAFT101_000112; aspartate aminotransferase, mitochondrial: GOT2; bifunctional aspartate aminotransferase and glutamate/aspartate-prephenate aminotransferase: TrAFT101_009415.

## Phenylalanine biosynthesis, chorismate => arogenate => phenylalanine (module M00910, partly present)
1. Chorismate <=> Prephenate. Reaction R01715 (TrAFT101_001183), as in step 1 of module M00024.
2. Prephenate => L-Arogenate. Oxaloacetate + L-Arogenate <=> L-Aspartate + Prephenate (R01731, EC 2.6.1.78). Catalysed by bifunctional aspartate aminotransferase and glutamate/aspartate-prephenate aminotransferase: TrAFT101_009415. Alternatively: L-Arogenate + 2-Oxoglutarate <=> Prephenate + L-Glutamate (R07276, EC 2.6.1.79). Catalysed by bifunctional aspartate aminotransferase and glutamate/aspartate-prephenate aminotransferase: TrAFT101_009415.
3. L-Arogenate => L-Phenylalanine. L-Arogenate <=> L-Phenylalanine + H2O + CO2 (R00691, EC 4.2.1.51). Catalysed by prephenate dehydratase: TrAFT101_010332.

## Further reactions
- 3-Dehydroshikimate => 3,4-Dihydroxybenzoate. 3-Dehydroshikimate <=> 3,4-Dihydroxybenzoate + H2O (R01627, EC 4.2.1.118). Catalysed by 3-dehydroshikimate dehydratase: TrAFT101_010368 (36609566).
- Quinate <=> 3-Dehydroquinate. Quinate + NAD+ <=> 3-Dehydroquinate + NADH + H+ (R01872, EC 1.1.1.24). Catalysed by quinate dehydrogenase: QA3 (36610432).

## Modules complete in this genome
- Shikimate pathway, phosphoenolpyruvate + erythrose-4P => chorismate (M00022)
- Tryptophan biosynthesis, chorismate => tryptophan (M00023)
- Phenylalanine biosynthesis, chorismate => phenylpyruvate => phenylalanine (M00024)
- Tyrosine biosynthesis, chorismate => HPP => tyrosine (M00025)
